Rchy1
Organism: Rattus norvegicus (translated from human by orthology)
Identifier: A6KKB6

Regulation collected from pathway and interaction resources:
Tp53 (Cellular tumor antigen p53) activates Rchy1 [BioGRID, DIP, HINT, HPRD, IntAct, Lit-BM-17, SPIKE, Wang; PMID 27519799, 31630802, 19043414, 12654245, 17568776, 19483087, 20452352, 21084285, 21791603, 24367557, 25116336, 21988832, 16713569]
A0A8I6B409 acts on Rchy1 [REACH, SPIKE; PMID 17568776]
Calm1 (Calmodulin-1) acts on Rchy1 [REACH, SPIKE; PMID 17568776]
Calm2 acts on Rchy1 [REACH, SPIKE; PMID 17568776]
Calm2-ps2 acts on Rchy1 [REACH, SPIKE; PMID 17568776]
Camk2a inhibits Rchy1 [Cui2007, PhosphoSite, SIGNOR, SPIKE, Wang, iPTMnet; PMID 17568776]
Cdk9 (Cyclin-dependent kinase 9) inhibits Rchy1 [PhosphoSite, REACH, RLIMS-P, SIGNOR, Sparser, iPTMnet; PMID 23603988]
Signalling regulators without a cited paper, each activates Rchy1: A6IH00, Prkaca, Rps6kb1 [PhosphoNetworks, Wang]; A6IP60, A6K2L5, Cdk7, Mapk8, Stk40, Tgfbr2, Tnni3k [Wang]; Ppp2ca, Ppp2cal1, Usp6nl [Cui2007, Wang]
A0A0G2JSI8 induces transcription of Rchy1 [ExTRI, HTRIdb; PMID 16914734, 20610535]
Foxp3 regulates transcription of Rchy1 [HTRIdb; PMID 20554955]
Tp53 (Cellular tumor antigen p53) induces transcription of Rchy1 [GEREDB, IntAct, KEGG, DoRothEA confidence A; PMID 18997816]
Binding partners, no direction known: A0A8I6AFD7 [HINT, HPRD, Lit-BM-17; PMID 15781263, 20452352, 21988832]; A6JNU9 [InnateDB, Lit-BM-17; PMID 21988832]; A6JUW2 [InnateDB, Lit-BM-17; PMID 21988832]; Aig1 [HINT, InnateDB, IntAct, Lit-BM-17; PMID 21622095, 21988832]; Arf4 [InnateDB, Lit-BM-17; PMID 21988832]; Atn1 [HPRD, SPIKE; PMID 16713569]; Axin2 [Cui2007, Wang]; Eps8 [Cui2007, Wang]; F1LV21 [HINT, HuRI, IntAct; PMID 33961781, 25416956, 32296183]; Gtf3a [Cui2007, Wang]; Hrg [InnateDB, Lit-BM-17; PMID 21988832]; Hrgl1 [InnateDB, Lit-BM-17; PMID 21988832]; Kat5 [HINT, Lit-BM-17; PMID 14701804, 18263878]; Klhl41 [HuRI, IntAct; PMID 25416956, 32296183]; Nlk [InnateDB, IntAct, Lit-BM-17; PMID 21988832]; Nlkl1 [InnateDB, IntAct, Lit-BM-17; PMID 21988832]; Rchy1 [BioGRID, HINT, HPRD; PMID 17950244, 17568776, 19043414, 19483087, 21084285, 24367557, 37120596]; Smad3 [Cui2007, Wang]; Smad4 [Cui2007, Wang]; Ubc [DIP, HINT, SPIKE; PMID 19043414, 17568776, 19483087, 20452352]; Ube2d2 [DIP, HINT, Lit-BM-17; PMID 19043414, 17568776, 18006823, 18344599, 19483087, 20452352, 21084285, 23449389, 24367557]